A KEGG organism pathway
Organism: Rhodanobacter thiooxydans (Prokaryotes > Bacteria > other Gammaproteobacteria > Rhodanobacter)
Derived from the reference map by orthology, which does not show that the pathway is active here.

[Reaction sequence 1]
(1) L-Glutamate => L-Glutamyl 5-phosphate. ATP + L-Glutamate <=> ADP + L-Glutamyl 5-phosphate (R00239, EC 2.7.2.11). Catalysed by glutamate 5-kinase: proB (LRK53_07570).
(2) L-Glutamyl 5-phosphate => L-Glutamate 5-semialdehyde. L-Glutamate 5-semialdehyde + Orthophosphate + NADP+ <=> L-Glutamyl 5-phosphate + NADPH + H+ (R03313, EC 1.2.1.41). Catalysed by glutamate-5-semialdehyde dehydrogenase: LRK53_07575.
(3) L-Glutamate 5-semialdehyde <=> (S)-1-Pyrroline-5-carboxylate. L-Glutamate 5-semialdehyde <=> (S)-1-Pyrroline-5-carboxylate + H2O (R03314). Non-enzymatic.
(4) (S)-1-Pyrroline-5-carboxylate <=> L-Proline. L-Proline + NADP+ <=> (S)-1-Pyrroline-5-carboxylate + NADPH + H+ (R01251, EC 1.5.1.2). Catalysed by pyrroline-5-carboxylate reductase: proC (LRK53_05680).

[Reaction sequence 2]
(1) L-Proline => (S)-1-Pyrroline-5-carboxylate. L-Proline + Quinone <=> (S)-1-Pyrroline-5-carboxylate + Hydroquinone (R01253, EC 1.5.5.2). Catalysed by RHH-type transcriptional regulator, proline utilization regulon repressor / proline dehydrogenase / delta 1-pyrroline-5-carboxylate dehydrogenase: putA (LRK53_01265).
(2) (S)-1-Pyrroline-5-carboxylate <=> L-Glutamate 5-semialdehyde. L-Glutamate 5-semialdehyde <=> (S)-1-Pyrroline-5-carboxylate + H2O (R03314). Non-enzymatic.
(3) L-Glutamate 5-semialdehyde => L-Glutamate. L-Glutamate 5-semialdehyde + NADP+ + H2O <=> L-Glutamate + NADPH + H+ (R13148, EC 1.2.1.88). Catalysed by RHH-type transcriptional regulator, proline utilization regulon repressor / proline dehydrogenase / delta 1-pyrroline-5-carboxylate dehydrogenase: putA.

[Reaction sequence 3 (genes listed for only part of it)]
(1) L-Arginine => Agmatine. L-Arginine <=> Agmatine + CO2 (R00566, EC 4.1.1.19). Catalysed by arginine decarboxylase: speA (LRK53_17950).
(2) Agmatine => Putrescine. Reaction R01157. No gene is listed for this step.
(3) New starting compound: S-Adenosyl-L-methionine => S-Adenosylmethioninamine. S-Adenosyl-L-methionine + H+ <=> S-Adenosylmethioninamine + CO2 (R00178, EC 4.1.1.50). Catalysed by S-adenosylmethionine decarboxylase: speD (LRK53_16965).
(4) S-Adenosylmethioninamine + Putrescine => Spermidine. S-Adenosylmethioninamine + Putrescine <=> 5'-Methylthioadenosine + Spermidine (R01920, EC 2.5.1.16). Catalysed by spermidine synthase: speE (LRK53_17955).

[Further reactions]
- gamma-L-Glutamylputrescine => gamma-Glutamyl-gamma-aminobutyraldehyde. gamma-L-Glutamylputrescine + H2O + Oxygen <=> gamma-Glutamyl-gamma-aminobutyraldehyde + Ammonia + Hydrogen peroxide (R07415, EC 1.4.3.-). Catalysed by gamma-glutamylputrescine oxidase: LRK53_11290.
- (S)-1-Pyrroline-5-carboxylate <=> L-Proline. L-Proline + NAD+ <=> (S)-1-Pyrroline-5-carboxylate + NADH + H+ (R01248, EC 1.5.1.2). Catalysed by pyrroline-5-carboxylate reductase: proC.
- L-Arginine => L-Ornithine. L-Arginine + H2O <=> L-Ornithine + Urea (R00551, EC 3.5.3.1). Catalysed by arginase: rocF (LRK53_17340).
- N-Carbamoylputrescine => Putrescine. N-Carbamoylputrescine + H2O <=> Putrescine + CO2 + Ammonia (R01152, EC 3.5.1.53). Catalysed by N-carbamoylputrescine amidase: LRK53_09810.
- N-Methylhydantoin <=> N-Carbamoylsarcosine. ATP + N-Methylhydantoin + 2 H2O <=> ADP + Orthophosphate + N-Carbamoylsarcosine (R03187, EC 3.5.2.14). Catalysed by N-methylhydantoinase A: LRK53_08720, LRK53_16395; N-methylhydantoinase B: LRK53_08715, LRK53_16390.
- L-Glutamate 5-semialdehyde => L-Glutamate. L-Glutamate 5-semialdehyde + NAD+ + H2O <=> L-Glutamate + NADH + H+ (R00245, EC 1.2.1.88). Catalysed by RHH-type transcriptional regulator, proline utilization regulon repressor / proline dehydrogenase / delta 1-pyrroline-5-carboxylate dehydrogenase: putA.
- (S)-1-Pyrroline-5-carboxylate => L-Glutamate. (S)-1-Pyrroline-5-carboxylate + NAD+ + 2 H2O <=> L-Glutamate + NADH + H+ (R00707, EC 1.2.1.88). Catalysed by RHH-type transcriptional regulator, proline utilization regulon repressor / proline dehydrogenase / delta 1-pyrroline-5-carboxylate dehydrogenase: putA.
- L-Proline => Hydroxyproline. L-Proline + 2-Oxoglutarate + Oxygen <=> Hydroxyproline + Succinate + CO2 (R01252, EC 1.14.11.2). Catalysed by prolyl 4-hydroxylase: LRK53_01770.
- L-1-Pyrroline-3-hydroxy-5-carboxylate => Hydroxyproline. Hydroxyproline + NAD+ <=> L-1-Pyrroline-3-hydroxy-5-carboxylate + NADH + H+ (R03291, EC 1.5.1.2). Catalysed by pyrroline-5-carboxylate reductase: proC.
- L-1-Pyrroline-3-hydroxy-5-carboxylate => Hydroxyproline. Hydroxyproline + NADP+ <=> L-1-Pyrroline-3-hydroxy-5-carboxylate + NADPH + H+ (R03293, EC 1.5.1.2). Catalysed by pyrroline-5-carboxylate reductase: proC.
- L-4-Hydroxyglutamate semialdehyde => L-erythro-4-Hydroxyglutamate. L-erythro-4-Hydroxyglutamate + NADH + H+ <=> L-4-Hydroxyglutamate semialdehyde + NAD+ + H2O (R05051, EC 1.2.1.88). Catalysed by RHH-type transcriptional regulator, proline utilization regulon repressor / proline dehydrogenase / delta 1-pyrroline-5-carboxylate dehydrogenase: putA.
- L-erythro-4-Hydroxyglutamate => (4R)-4-Hydroxy-2-oxoglutarate. L-erythro-4-Hydroxyglutamate + 2-Oxoglutarate <=> (4R)-4-Hydroxy-2-oxoglutarate + L-Glutamate (R05052, EC 2.6.1.1). Catalysed by aspartate aminotransferase: LRK53_09430.
- L-1-Pyrroline-3-hydroxy-5-carboxylate => L-erythro-4-Hydroxyglutamate. L-1-Pyrroline-3-hydroxy-5-carboxylate + NAD+ + 2 H2O <=> L-erythro-4-Hydroxyglutamate + NADH + H+ (R04444, EC 1.2.1.88). Catalysed by RHH-type transcriptional regulator, proline utilization regulon repressor / proline dehydrogenase / delta 1-pyrroline-5-carboxylate dehydrogenase: putA.
- L-1-Pyrroline-3-hydroxy-5-carboxylate => L-erythro-4-Hydroxyglutamate. L-1-Pyrroline-3-hydroxy-5-carboxylate + NADP+ + 2 H2O <=> L-erythro-4-Hydroxyglutamate + NADPH + H+ (R04445, EC 1.2.1.88). Catalysed by RHH-type transcriptional regulator, proline utilization regulon repressor / proline dehydrogenase / delta 1-pyrroline-5-carboxylate dehydrogenase: putA.
- Peptide => L-Proline. Peptide + H2O <=> L-Proline + Peptide (R00135, EC 3.4.11.5). Catalysed by proline iminopeptidase: pip (LRK53_03520), pip (LRK53_06805).

Name of this pathway: Arginine and proline metabolism - Rhodanobacter thiooxydans
KEGG pathway rth00330
Class: Metabolism > Amino acid metabolism

[Modules complete in this genome]
- Proline biosynthesis, glutamate => proline (M00015)
- Proline degradation, proline => glutamate (M00970)
